Naphthalene degradation - Streptomyces dengpaensis
KEGG pathway sdx00626
Organism: Streptomyces dengpaensis (Prokaryotes > Bacteria > Actinomycetota > Streptomyces)
Derived from the reference map by orthology, which does not show that the pathway is active here.
Class: Metabolism > Xenobiotics biodegradation and metabolism

[Reactions]
1-Hydroxymethylnaphthalene => 1-Naphthaldehyde. 1-Hydroxymethylnaphthalene + NAD+ <=> 1-Naphthaldehyde + NADH + H+ (R06917, EC 1.1.1.1). Catalysed by S-(hydroxymethyl)glutathione dehydrogenase / alcohol dehydrogenase: C4B68_28355, C4B68_32035; alcohol dehydrogenase, propanol-preferring: C4B68_01830, C4B68_01925, C4B68_26305, C4B68_36965, C4B68_37505.
(2-Naphthyl)methanol => 2-Naphthaldehyde. (2-Naphthyl)methanol + NAD+ <=> 2-Naphthaldehyde + NADH + H+ (R06927, EC 1.1.1.1). Catalysed by S-(hydroxymethyl)glutathione dehydrogenase / alcohol dehydrogenase: C4B68_28355, C4B68_32035; alcohol dehydrogenase, propanol-preferring: C4B68_01830, C4B68_01925, C4B68_26305, C4B68_36965, C4B68_37505.
